Organism: Elsinoe ampelina. Proteins placed by automatic annotation (unreviewed entries).

Sub-pathway: succinate from succinyl-CoA (ligase route)
Step 1 of 1: succinate--CoA ligase (ADP-forming) (EC 6.2.1.5). Genes: BDZ85DRAFT_190319 (A0A6A6GLG5), BDZ85DRAFT_271955 (A0A6A6GMX7)
  succinate + ATP + CoA = succinyl-CoA + ADP + phosphate [RHEA:17661]

Sub-pathway: fumarate from succinate (eukaryal route)
Step 1 of 1: succinate dehydrogenase (EC 1.3.5.1). Genes: BDZ85DRAFT_290228 (A0A6A6G7U1), BDZ85DRAFT_256310 (A0A6A6GLC1)
  a quinone + succinate = fumarate + a quinol [RHEA:40523]

Pathway: tricarboxylic acid cycle (carbohydrate metabolism) in Elsinoe ampelina.
